Myo-inositol biosynthesis in Strigops habroptila

Class: Polyol metabolism. Proteins placed by automatic annotation (unreviewed entries).

Sub-pathway: myo-inositol from D-glucose 6-phosphate
Step 1 of 2: inositol-3-phosphate synthase (EC 5.5.1.4). Genes: ISYNA1 (A0A672UZV9)
  D-glucose 6-phosphate = 1D-myo-inositol 3-phosphate [RHEA:10716]
Step 2 of 2: inositol-phosphate phosphatase (EC 3.1.3.25). Genes: IMPA2 (A0A672U233)
  a myo-inositol phosphate + H2O = myo-inositol + phosphate [RHEA:24056]
Step 2 of 2: inositol-phosphate phosphatase (EC 3.1.3.25); D-galactose 1-phosphate phosphatase (EC 3.1.3.94). Genes: IMPA1 (A0A672U0N8)
  a myo-inositol phosphate + H2O = myo-inositol + phosphate [RHEA:24056]
  1D-myo-inositol 3-phosphate + H2O = myo-inositol + phosphate [RHEA:30739]
  1D-myo-inositol 5-phosphate + H2O = myo-inositol + phosphate [RHEA:44156]
  alpha-D-galactose 1-phosphate + H2O = D-galactose + phosphate [RHEA:29315]
  glycerol 2-phosphate + H2O = glycerol + phosphate [RHEA:13105]
  1D-myo-inositol 4-phosphate + H2O = myo-inositol + phosphate [RHEA:30735]
  1D-myo-inositol 1-phosphate + H2O = myo-inositol + phosphate [RHEA:27670]
  1D-myo-inositol 2-phosphate + H2O = myo-inositol + phosphate [RHEA:44152]
  alpha-D-glucose 1-phosphate + H2O = D-glucose + phosphate [RHEA:19933]
  adenosine 2'-phosphate + H2O = adenosine + phosphate [RHEA:37343]
  1D-myo-inositol 6-phosphate + H2O = myo-inositol + phosphate [RHEA:44160]
  D-glucose 6-phosphate + H2O = D-glucose + phosphate [RHEA:16689]
  scyllo-inositol 1-phosphate + H2O = scyllo-inositol + phosphate [RHEA:82131]
  beta-D-fructose 1-phosphate + H2O = D-fructose + phosphate [RHEA:35603]
